Organism: Glycine max
Source: MapMan bin assignment (PLAZA 5.0)

Genes assigned to this bin (5):
LOC100810294, LOC100797785, LOC100800427, LOC100786130, LOC100815295

MapMan bin: Phytohormone action > jasmonic acid > conjugation and degradation > jasmonoyl-amino acid hydroxylase
Identifier: 11.7.3.4
Parent bin: Phytohormone action > jasmonic acid > conjugation and degradation
